# Galactose metabolism - Fervidibacillus albus
KEGG pathway faf00052
Organism: Fervidibacillus albus (Prokaryotes > Bacteria > Bacilli > Fervidibacillus)
Genes are placed on KEGG's reference pathway by orthology. The organism may not use every step.
Only part of this genome's gene assignments is listed here.
Class: Metabolism > Carbohydrate metabolism

## Galactose degradation, Leloir pathway, galactose => alpha-D-glucose-1P (module M00632, complete in this genome)
Step 1: D-Galactose <=> alpha-D-Galactose (R10619, EC 5.1.3.3). Catalysed by aldose 1-epimerase: OE104_11945.
Step 2: alpha-D-Galactose => alpha-D-Galactose 1-phosphate. ATP + alpha-D-Galactose <=> ADP + alpha-D-Galactose 1-phosphate (R01092, EC 2.7.1.6). Catalysed by galactokinase: OE104_11960.
Step 3: alpha-D-Galactose 1-phosphate + UDP-glucose <=> UDP-alpha-D-galactose + D-Glucose 1-phosphate. UDP-glucose + alpha-D-Galactose 1-phosphate <=> D-Glucose 1-phosphate + UDP-alpha-D-galactose (R00955, EC 2.7.7.12). Catalysed by UDPglucose--hexose-1-phosphate uridylyltransferase: galT (OE104_11950).
Step 4: UDP-alpha-D-galactose <=> UDP-glucose. UDP-glucose <=> UDP-alpha-D-galactose (R00291, EC 5.1.3.2). Catalysed by UDP-glucose 4-epimerase: galE (OE104_11955).

## Further reactions
UDP-alpha-D-galactose <=> UDP-alpha-D-galactofuranose (R00505, EC 5.4.99.9). Catalysed by UDP-galactopyranose mutase: glf (OE104_10745), glf (OE104_14540).
D-Tagatose 6-phosphate <=> D-Tagatose 1,6-bisphosphate. D-Tagatose 6-phosphate + ATP <=> D-Tagatose 1,6-bisphosphate + ADP (R03236, EC 2.7.1.11). Catalysed by 6-phosphofructokinase 1: pfkA (OE104_02145).
D-Tagatose 6-phosphate <=> D-Tagatose 1,6-bisphosphate. CTP + D-Tagatose 6-phosphate <=> CDP + D-Tagatose 1,6-bisphosphate (R03237, EC 2.7.1.11). Catalysed by 6-phosphofructokinase 1: pfkA.
D-Tagatose 6-phosphate <=> D-Tagatose 1,6-bisphosphate. UTP + D-Tagatose 6-phosphate <=> UDP + D-Tagatose 1,6-bisphosphate (R03238, EC 2.7.1.11). Catalysed by 6-phosphofructokinase 1: pfkA.
D-Tagatose 6-phosphate <=> D-Tagatose 1,6-bisphosphate. ITP + D-Tagatose 6-phosphate <=> IDP + D-Tagatose 1,6-bisphosphate (R03239, EC 2.7.1.11). Catalysed by 6-phosphofructokinase 1: pfkA.
Galactitol => Galactitol 1-phosphate. Galactitol + Protein N(pi)-phospho-L-histidine <=> Galactitol 1-phosphate + Protein histidine (R05570, EC 2.7.1.200). Catalysed by galactitol PTS system EIIA component: OE104_10890, OE104_12105, OE104_12460; galactitol PTS system EIIB component: OE104_10885, OE104_12100, OE104_12465; galactitol PTS system EIIC component: OE104_10880, OE104_12095, OE104_12455.
Lactose => alpha-D-Glucose + D-Galactose. Lactose + H2O <=> alpha-D-Glucose + D-Galactose (R01678, EC 3.2.1.23). Catalysed by beta-galactosidase: OE104_11970.
Galactan => D-Galactose. Galactan + H2O <=> D-Galactose + Galactan (R01105, EC 3.2.1.23). Catalysed by beta-galactosidase: OE104_11970.
D-Glucose 1-phosphate <=> UDP-glucose. UTP + D-Glucose 1-phosphate <=> Diphosphate + UDP-glucose (R00289, EC 2.7.7.9). Catalysed by UTP--glucose-1-phosphate uridylyltransferase: galU (OE104_14525).

## Modules complete in this genome
Galactose degradation, Leloir pathway, galactose => alpha-D-glucose-1P (M00632)
UDP-Gal biosynthesis, Gal => UDP-Gal (M00554)
UDP-Galf biosynthesis, UDP-Glc => UDP-Galf (M01004)
